RNA biosynthesis > transcriptional regulation > transcription factor (FRS/FRF)
Arabidopsis thaliana, MapMan bin assignment (MapMan store resource 532)

Identifier: 15.5.43
Parent bin: RNA biosynthesis > transcriptional regulation

Genes assigned to this bin (18):
AT3G59470, FRS5, AT3G07500, FRS4, FRS1, FRS12, FHY3, FRS2, FRS7, FAR1, AT2G43280, FRS3, FRS10, AT4G12850, FRS11, FRS6, FRS9, FRS8
